Ribosome 30S subunit in Bermanella marisrubri RED65

Genome GCF_012295615.1 (Gammaproteobacteria); 21 of 21 orthologous groups present.

- RpsA, Ribosomal protein S1 (COG0539): HF888_RS06505 (WP_007017508.1, 560 aa)
- RpsB, Ribosomal protein S2 (COG0052): HF888_RS05080 (WP_007016253.1, 246 aa)
- RpsC, Ribosomal protein S3 (COG0092): HF888_RS01645 (WP_007017869.1, 230 aa)
- RpsD, Ribosomal protein S4 or related protein (COG0522): HF888_RS01735 (WP_007017888.1, 206 aa)
- RpsE, Ribosomal protein S5 (COG0098): HF888_RS01700 (WP_007017880.1, 169 aa)
- RpsF, Ribosomal protein S6 (COG0360): HF888_RS12820 (WP_007016546.1, 137 aa)
- RpsG, Ribosomal protein S7 (COG0049): HF888_RS14505 (WP_007018321.1, 157 aa)
- RpsH, Ribosomal protein S8 (COG0096): HF888_RS01685 (WP_007017877.1, 130 aa)
- RpsI, Ribosomal protein S9 (COG0103): HF888_RS04205 (WP_168367039.1, 130 aa)
- RpsJ, Ribosomal protein S10 (COG0051): HF888_RS01610 (WP_007017862.1, 103 aa)
- RpsK, Ribosomal protein S11 (COG0100): HF888_RS01730 (WP_007017887.1, 129 aa)
- RpsL, Ribosomal protein S12 (COG0048): HF888_RS14510 (WP_007018322.1, 123 aa)
- RpsM, Ribosomal protein S13 (COG0099): HF888_RS01725 (WP_007017886.1, 118 aa)
- RpsN, Ribosomal protein S14 (COG0199): HF888_RS01680 (WP_007017876.1, 101 aa)
- RpsO, Ribosomal protein S15P/S13E (COG0184): HF888_RS12865 (WP_007016555.1, 89 aa)
- RpsP, Ribosomal protein S16 (COG0228): HF888_RS04180 (WP_007016748.1, 85 aa)
- RpsQ, Ribosomal protein S17 (COG0186): HF888_RS01660 (WP_207798123.1, 86 aa)
- RpsR, Ribosomal protein S18 (COG0238): HF888_RS12815 (WP_007016545.1, 75 aa)
- RpsS, Ribosomal protein S19 (COG0185): HF888_RS01635 (WP_007017867.1, 91 aa)
- RpsT, Ribosomal protein S20 (COG0268): HF888_RS03470 (WP_007018833.1, 88 aa)
- RpsU, Ribosomal protein S21 (COG0828): HF888_RS02215 (WP_007018679.1, 71 aa)
